Organism: Mus musculus
Source: Rat Genome Database disease ontology annotations
Evidence codes: ISO sequence orthology

Genes annotated directly (1):
- Clec7a (C-type lectin domain family 7, member a): ISO from CTD; ISO from OMIM; ISO from ClinVar PMID:25741868

Disease: Candidiasis, Familial, 4
Identifier: DOID:9009037
Synonyms: CANDF4; Candidiasis, Familial, Type 4; Familial chronic mucocutaneous candidiasis
Parent terms: is a chronic mucocutaneous candidiasis
